# RNA processing > tRNA modification > tRNA ribonuclease activities > Z-type ribonuclease *(TRZ1/2)

Organism: Solanum tuberosum
Source: MapMan bin assignment (Mercator4 v7, UniTato)

Genes assigned to this bin (3):
- Soltu.DM.03G027020
- Soltu.DM.05G026000
- Soltu.DM.08G014380

Identifier: 15.5.9.1
Parent bin: RNA processing > tRNA modification > tRNA ribonuclease activities
